# Polyketide sugar unit biosynthesis - Pseudomonas koreensis
KEGG pathway pkr00523
Organism: Pseudomonas koreensis (Prokaryotes > Bacteria > other Gammaproteobacteria > Pseudomonas)
Projected from a reference pathway through KEGG orthologs, so not all of it need apply to this organism.
Class: Metabolism > Metabolism of terpenoids and polyketides

[dTDP-L-Rha biosynthesis, Glc-1P => dTDP-L-Rha (module M00793, complete in this genome)]
1. D-Glucose 1-phosphate => dTDP-glucose. dTTP + D-Glucose 1-phosphate <=> Diphosphate + dTDP-glucose (R02328, EC 2.7.7.24). Catalysed by glucose-1-phosphate thymidylyltransferase: AYO71_22340.
2. dTDP-glucose => dTDP-4-oxo-6-deoxy-D-glucose. dTDP-glucose <=> dTDP-4-oxo-6-deoxy-D-glucose + H2O (R06513, EC 4.2.1.46). Catalysed by dTDP-glucose 4,6-dehydratase: AYO71_22350.
3. dTDP-4-oxo-6-deoxy-D-glucose <=> dTDP-4-dehydro-beta-L-rhamnose (R06514, EC 5.1.3.13). Catalysed by dTDP-4-dehydrorhamnose 3,5-epimerase: AYO71_04205, AYO71_10460.
4. dTDP-4-dehydro-beta-L-rhamnose => dTDP-L-rhamnose. dTDP-L-rhamnose + NADP+ <=> dTDP-4-dehydro-beta-L-rhamnose + NADPH + H+ (R02777, EC 1.1.1.133). Catalysed by dTDP-4-dehydrorhamnose reductase: AYO71_22345, AYO71_27020.

[Modules complete in this genome]
  dTDP-L-Rha biosynthesis, Glc-1P => dTDP-L-Rha (M00793)
